MapMan bin: External stimuli response > gravity > sensing and signalling > signalling protein factor (ARG1)
Species: Zoysia japonica ssp. nagirizaki
Database: MapMan bin assignment (PLAZA 5.0)
Identifier: 26.3.1.7
Parent bin: External stimuli response > gravity > sensing and signalling

Genes assigned to this bin (4):
- Zjn_sc00007.1.g05240.1.sm.mkhc
- Zjn_sc00093.1.g00030.1.sm.mkhc
- Zjn_sc00143.1.g00130.1.sm.mkhc
- Zjn_sc00156.1.g00160.1.sm.mkhc
